Pathway: Base excision repair - Crocodylus porosus (Australian saltwater crocodile)
KEGG pathway cpoo03410
Organism: Crocodylus porosus (Australian saltwater crocodile) (Eukaryotes > Animals > Reptiles > Crocodylia)
The steps and any description are KEGG's general ones. This genome's genes are matched to them by orthology.
Class: Genetic Information Processing > Replication and repair

Genes
  OGG1 (109311390): N-glycosylase/DNA lyase [K03660; EC 3.2.2.-, 4.2.99.18]
  NTHL1 (109314621): endonuclease III-like protein 1 [K10773; EC 3.2.2.-, 4.2.99.18]
  NEIL1 (109308863): endonuclease 8-like 1 [K10567; EC 3.2.2.-, 4.2.99.18]
  NEIL2 (109312058): endonuclease 8-like 2 [K10568; EC 3.2.2.-, 4.2.99.18]
  NEIL3 (109309773): endonuclease 8-like 3 [K10569; EC 3.2.2.-, 4.2.99.18]
  UNG (109312688): uracil-DNA glycosylase [K03648; EC 3.2.2.27]
  MUTYH (109307410): adenine DNA glycosylase [K03575; EC 3.2.2.31]
  MBD4 (109311127): methyl-CpG-binding domain protein 4 isoform X1 [K10801; EC 3.2.2.-]
  TDG (109316569): G/T mismatch-specific thymine DNA glycosylase [K20813; EC 3.2.2.29]
  APEX1 (109320504): DNA-(apurinic or apyrimidinic site) lyase isoform X1 [K10771; EC 3.1.11.2]
  TDP1 (109321673): tyrosyl-DNA phosphodiesterase 1 isoform X1 [K10862; EC 3.1.4.-]
  POLB (109317386): DNA polymerase beta [K02330; EC 2.7.7.7, 4.2.99.-]
  POLL (109324263): DNA polymerase lambda isoform X1 [K03512; EC 2.7.7.7, 4.2.99.-]
  HMGB1 (109306620): high mobility group protein B1 [K10802]
  PARP1 (109319786): poly [ADP-ribose] polymerase 1 [K24070; EC 2.4.2.30]
  PARP3 (109311434): poly [ADP-ribose] polymerase 3 [K10798; EC 2.4.2.-]
  PARP2 (109320503): poly [ADP-ribose] polymerase 2 isoform X1 [K10798, K28005; EC 2.4.2.-, 2.4.2.30]
  PARG (109323934): poly(ADP-ribose) glycohydrolase isoform X1 [K07759; EC 3.2.1.143]
  ADPRS (109318452): poly(ADP-ribose) glycohydrolase ARH3 [K11687; EC 3.2.1.143]
  APTX (109323595): aprataxin [K10863; EC 3.6.1.70, 3.6.1.71, 3.6.1.72]
  109306854: short transient receptor potential channel 2-like [K10803]
  POLG (109309113): DNA polymerase subunit gamma-1 [K02332; EC 2.7.7.7]
  LIG3 (109316985): DNA ligase 3 isoform X1 [K10776; EC 6.5.1.1]
  POLD3 (109306907): DNA polymerase delta subunit 3 isoform X1 [K03504]
  POLE2 (109320731): DNA polymerase epsilon subunit 2 [K02325; EC 2.7.7.7]
  POLE3 (109313822): DNA polymerase epsilon subunit 3 isoform X1 [K02326; EC 2.7.7.7]
  POLE4 (109320540): DNA polymerase epsilon subunit 4 [K03506; EC 2.7.7.7]
  PCNA (109317337): proliferating cell nuclear antigen [K04802]
  RFC1 (109321827): replication factor C subunit 1 [K10754]
  RFC4 (109308477): replication factor C subunit 4 [K10755]
  RFC2 (109316928): replication factor C subunit 2 [K10755]
  RFC3 (109306595): replication factor C subunit 3 isoform X1 [K10756]
  FEN1 (109318220): flap endonuclease 1 [K04799; EC 3.1.-.-]
